Organism: Pisum sativum
Source: MapMan bin assignment (PLAZA 5.0)

Subgroup 1 (1):
Psat3g063920

ABC1-type kinase (1):
Psat6g157920

Subgroup 3 (1):
Psat7g057840

MapMan bin: Coenzyme metabolism > prenylquinone biosynthesis > accessory protein activities
Identifier: 7.8.5
Parent bin: Coenzyme metabolism > prenylquinone biosynthesis
Child terms with annotated genes: Coenzyme metabolism > prenylquinone biosynthesis > accessory protein activities > accessory protein (COQ4) (1); Coenzyme metabolism > prenylquinone biosynthesis > accessory protein activities > ABC1-type kinase (COQ8) (1); Coenzyme metabolism > prenylquinone biosynthesis > accessory protein activities > accessory protein (COQ9) (1)
